MapMan bin: Protein translocation > chloroplast > thylakoid tail-anchored protein insertion system
Species: Zea mays
Database: MapMan bin assignment (MapMan store resource 537)
Identifier: 23.1.8
Parent bin: Protein translocation > chloroplast
Child terms with annotated genes: Protein translocation > chloroplast > thylakoid tail-anchored protein insertion system > targeting factor (GET3B/C) (1)

Protein translocation > chloroplast > thylakoid tail-anchored protein insertion system > targeting factor (GET3B/C) (1):
- LOC100284977 (arsenical pump-driving ATPase)
